A KEGG organism pathway
Organism: Polynucleobacter wuianus (Prokaryotes > Bacteria > Betaproteobacteria > Polynucleobacter)
Genes are placed on KEGG's reference pathway by orthology. The organism may not use every step.

## Interactions and regulation (reference wiring, genes placed by orthology)
- A8O14_11055 [acrA] binds A8O14_11050 [acrB].
- The complex of A8O14_11055 [acrA] + A8O14_11050 [acrB] binds A8O14_01380 [tolC].
- A8O14_02865 [lpxA] activates KDO2-lipid A.

## Genes
- A8O14_02195: UDP-4-amino-4-deoxy-L-arabinose-oxoglutarate aminotransferase [K10012; EC 2.4.2.53]
- A8O14_02180: chitin deacetylase [K13014; EC 3.5.1.-]
- A8O14_07465: N-acetylmuramoyl-L-alanine amidase [K01448; EC 3.5.1.28]
- A8O14_02045: serine peptidase [K04771; EC 3.4.21.107]
- A8O14_10990: disulfide bond formation protein DsbA [K03673; EC 1.8.4.15]
- A8O14_04235: peptidylprolyl isomerase [K03767; EC 5.2.1.8]
- A8O14_11055: efflux transporter periplasmic adaptor subunit [K03585]
- A8O14_11050: acriflavine resistance protein B [K18138]
- A8O14_01380: type I secretion protein TolC [K12340]
- A8O14_02865: acyl-[acyl-carrier-protein]--UDP-N-acetylglucosamine O-acyltransferase [K00677; EC 2.3.1.129]

The pathway described above: Cationic antimicrobial peptide (CAMP) resistance - Polynucleobacter wuianus
KEGG pathway pwu01503
Class: Human Diseases > Drug resistance: antimicrobial
